One subsystem of EMBL GEMs Lactobacillus fructivorans ATCC 27394, a genome-scale metabolic model of Lactobacillus fructivorans ATCC 27394: 3 reactions and 2 genes.
The model file names no subsystems; reactions are grouped by the subsystem or pathway that their identifiers have in BiGG, VMH, KEGG or MetaCyc, so a group may be only a fragment of its pathway.

1. DCMP deaminase, EC 3.5.4.12
   DCMP + H+ + H2O <-> DUMP + Ammonium  (cytosol)
   Genes: WP_056997998.1

2. ITP:cytidine 5'-phosphotransferase, EC 2.7.1.48
   Cytidine + ITP -> CMP + H+ + IDP  (cytosol)
   Genes: udk [WP_010021558_1]

3. Uridine kinase (ITP:Uridine), EC 2.7.1.48
   ITP + Uridine -> H+ + IDP + UMP  (cytosol)
   Genes: udk [WP_010021558_1]

Genes: WP_056997998.1, udk

Subsystem: Pyrimidine metabolism